Pathway: Sphingolipid signaling pathway - Mus pahari (shrew mouse)
KEGG pathway mpah04071
Organism: Mus pahari (shrew mouse) (Eukaryotes > Animals > Mammals > Rodents)
Genes are placed on KEGG's reference pathway by orthology. The organism may not use every step.
Class: Environmental Information Processing > Signal transduction

Sphingomyelin (SM) and its metabolic products are now known to have second messenger functions in a variety of cellular signaling pathways. Particularly, the sphingolipid metabolites, ceramide (Cer) and sphingosine-1-phosphate (S1P), have emerged as a new class of potent bioactive molecules. Ceramide can be generated de novo or by hydrolysis of membrane sphingomyelin by sphingomyelinase (SMase). Ceramide is subsequently metabolized by ceramidase to generate sphingosine (Sph) which in turn produces S1P through phosphorylation by sphingosine kinases 1 and 2 (SphK1, 2). Both ceramide and S1P regulate cellular responses to stress, with generally opposing effects. S1P functions as a growth and survival factor, acting as a ligand for a family of G protein-coupled receptors, whereas ceramide activates intrinsic and extrinsic apoptotic pathways through receptor-independent mechanisms.

## Interactions and regulation (reference wiring, genes placed by orthology)
Tnf activates Tnfrsf1a.
Tnfrsf1a activates Nsmaf and Tradd.
Tradd activates Traf2.
Nsmaf activates Smpd2.
Peroxynitrite indirectly activates Smpd1.
N-Acylsphingosine activates Ctsd/isoform [CTSD], Map3k5 and Prkcz.
Map3k5 activates Mapk10/Mapk9/Mapk8 and Mapk11 group (Mapk11, Mapk13, Mapk14, Mapk12).
Mapk11 group indirectly activates Bax.
Mapk10/Mapk9/Mapk8 indirectly activates Bax.
Ctsd/isoform [CTSD] indirectly activates Bid.
Bid activates Bax.

## Genes
Sptlc3 (110319109): serine palmitoyltransferase 3 [K00654; EC 2.3.1.50]
Sptlc2 (110324378): LOW QUALITY PROTEIN: serine palmitoyltransferase 2 [K00654; EC 2.3.1.50]
Sptlc1 (110333675): serine palmitoyltransferase 1 [K00654; EC 2.3.1.50]
Cers1 (110336871): ceramide synthase 1 isoform X1 [K04710; EC 2.3.1.299]
Cers2 (110320738): ceramide synthase 2 [K24621; EC 2.3.1.297]
Cers4 (110336399): ceramide synthase 4 [K24621; EC 2.3.1.297]
Cers3 (110333640): ceramide synthase 3 [K24622; EC 2.3.1.297, 2.3.1.298]
Cers6 (110318337): ceramide synthase 6 isoform X1 [K23727; EC 2.3.1.291]
Cers5 (110334738): ceramide synthase 5 isoform X1 [K23727; EC 2.3.1.291]
Degs1 (110321736): sphingolipid delta(4)-desaturase DES1 [K04712; EC 1.14.19.17, 1.14.18.5]
110322299: sphingolipid delta(4)-desaturase DES1-like [K04712; EC 1.14.19.17, 1.14.18.5]
Degs2 (110324835): sphingolipid delta(4)-desaturase/C4-monooxygenase DES2 isoform X1 [K04712; EC 1.14.19.17, 1.14.18.5]
Smpd1 (110313478): sphingomyelin phosphodiesterase isoform X1 [K12350; EC 3.1.4.12]
Sgms2 (110320695): phosphatidylcholine:ceramide cholinephosphotransferase 2 [K04714; EC 2.7.8.27, 2.7.8.48, 3.1.4.62]
Sgms1 (110319526): phosphatidylcholine:ceramide cholinephosphotransferase 1 [K04714; EC 2.7.8.27, 2.7.8.48, 3.1.4.62]
Tnf (110335791): tumor necrosis factor isoform X1 [K03156]
Tnfrsf1a (110316225): tumor necrosis factor receptor superfamily member 1A [K03158]
Nsmaf (110338879): protein FAN [K18953]
Smpd2 (110326698): sphingomyelin phosphodiesterase 2 [K12351; EC 3.1.4.12]
Asah1 (110336346): acid ceramidase [K12348; EC 3.5.1.23]
Asah2 (110328611): neutral ceramidase [K12349; EC 3.5.1.23]
Acer2 (110323663): alkaline ceramidase 2 isoform X1 [K01441; EC 3.5.1.23]
Acer1 (110336101): alkaline ceramidase 1 [K01441; EC 3.5.1.23]
Tradd (110337608): tumor necrosis factor receptor type 1-associated DEATH domain protein [K03171]
Traf2 (110318405): TNF receptor-associated factor 2 isoform X1 [K03173; EC 2.3.2.27]
Ctsd (110330411): cathepsin [K01379; EC 3.4.23.5]
isoform: X1 [K01379; EC 3.4.23.5]
[EC:3.4.23.5]
Bid (110316901): BH3-interacting domain death agonist [K04726]
Bax (110320030): apoptosis regulator BAX isoform X1 [K02159]
Map3k5 (110337870): mitogen-activated protein kinase kinase kinase 5 isoform X1 [K04426; EC 2.7.11.25]
Mapk10 (110330449): mitogen-activated protein kinase 10 isoform X1 [K04440; EC 2.7.11.24]
Mapk9 (110332652): mitogen-activated protein kinase 9 isoform X1 [K04440; EC 2.7.11.24]
Mapk8 (110325466): mitogen-activated protein kinase 8 isoform X1 [K04440; EC 2.7.11.24]
Mapk11 (110334495): mitogen-activated protein kinase 11 isoform X1 [K04441; EC 2.7.11.24]
Mapk13 (110337896): mitogen-activated protein kinase 13 [K04441; EC 2.7.11.24]
Mapk14 (110337946): mitogen-activated protein kinase 14 isoform X1 [K04441; EC 2.7.11.24]
Mapk12 (110334829): mitogen-activated protein kinase 12 isoform X1 [K04441; EC 2.7.11.24]
Prkcz (110322937): protein kinase [K18952; EC 2.7.11.13]
